Organism: Devosia aurantiaca. Proteins placed by automatic annotation (unreviewed entries).

Sub-pathway: chorismate from D-erythrose 4-phosphate and phosphoenolpyruvate
Step 1 of 7: 3-deoxy-7-phosphoheptulonate synthase (EC 2.5.1.54). Genes: G5575_11685 (A0A6M1SM23)
  D-erythrose 4-phosphate + phosphoenolpyruvate + H2O = 7-phospho-2-dehydro-3-deoxy-D-arabino-heptonate + phosphate [RHEA:14717]
Step 3 of 7: 3-dehydroquinate dehydratase (EC 4.2.1.10). Genes: aroQ (G5575_04205, A0A6M1SAM9), aroQ (G5575_08475, A0A6M1SR59)
  3-dehydroquinate = 3-dehydroshikimate + H2O [RHEA:21096]
Step 4 of 7: shikimate dehydrogenase (NADP(+)) (EC 1.1.1.25). Genes: aroE (G5575_02575, A0A6M1SIQ7), aroE (G5575_04180, A0A6M1SJL0)
  shikimate + NADP(+) = 3-dehydroshikimate + NADPH + H(+) [RHEA:17737]
Step 5 of 7: shikimate kinase (EC 2.7.1.71). Genes: aroK (G5575_00230, A0A6M1S948)
  shikimate + ATP = 3-phosphoshikimate + ADP + H(+) [RHEA:13121]
Step 6 of 7: 3-phosphoshikimate 1-carboxyvinyltransferase (EC 2.5.1.19). Genes: aroA (G5575_17635, A0A6M1T327)
  3-phosphoshikimate + phosphoenolpyruvate = 5-O-(1-carboxyvinyl)-3-phosphoshikimate + phosphate [RHEA:21256]
Step 7 of 7: chorismate synthase (EC 4.2.3.5). Genes: aroC (G5575_07345, A0A6M1SK24)
  5-O-(1-carboxyvinyl)-3-phosphoshikimate = chorismate + phosphate [RHEA:21020]

Pathway: chorismate biosynthesis (metabolic intermediate biosynthesis) in Devosia aurantiaca.
